One subsystem of Gut microbiome atlas model msp_1267, a genome-scale metabolic model of unclassified Ruminococcaceae (metagenomic species pangenome msp_1267): 10 reactions.
The model file names no subsystems; reactions are grouped by the subsystem or pathway that their identifiers have in BiGG, VMH, KEGG or MetaCyc, so a group may be only a fragment of its pathway.

1. UDP-N-acetylmuramoyl-L-alanyl-D-glutamyl-L-lysine:alanyl-D-alanine, EC 6.3.2.10
   ATP + Ala-Ala + UDP-N-acetylmuramoyl-L-alanyl-D-glutamyl-L-lysine → ADP + Phosphate + H+ + UDP-N-acetylmuramoyl-L-alanyl-D-glutamyl-L-lysyl-D-alanyl-D-alanine  (cytosol)

2. UDP-N-acetylmuramoyl-L-alanyl-D-glutamyl-L-lysine:alanyl-D-alanine, EC 6.3.2.10
   ATP + Ala-Ala + UDP-N-acetylmuramoyl-L-alanyl-gamma-D-glutamyl-L-lysine → ADP + Phosphate + H+ + UDPMurAc(oyl-L-Ala-D-gamma-Glu-L-Lys-D-Ala-D-Ala)  (cytosol)

3. UDPMurAc(oyl-L-Ala-D-gamma-Glu-L-Lys-D-Ala-D-Ala):undecaprenyl-, EC 2.7.8.13
   Undecaprenylphosphate + UDPMurAc(oyl-L-Ala-D-gamma-Glu-L-Lys-D-Ala-D-Ala) ⇌ UMP + MurAc(oyl-L-Ala-D-gamma-Glu-L-Lys-D-Ala-D-Ala)-diphospho- undecaprenol  (cytosol)

4. UDPMurAc(oyl-L-Ala-D-gamma-Glu-L-Lys-D-Ala-D-Ala):undecaprenyl-, EC 2.7.8.13
   Undecaprenylphosphate + UDP-N-acetylmuramoyl-L-alanyl-D-glutamyl-6-carboxy-L-lysyl-D-alanyl- D-alanine ⇌ UMP + Undecaprenyl-diphospho-N-acetylmuramoyl-L-alanyl-D-glutamyl-meso-2-6-diaminopimeloyl-D-alanyl-D-alanine  (cytosol)

5. UDP-N-acetylglucosamine-N-acetylmuramyl-(pentapeptide)pyrophosphoryl-undecaprenol N-acetylglucosamine transferase, EC 2.4.1.227
   UDP-N-acetylglucosamine + Undecaprenyl-diphospho-N-acetylmuramoyl-L-alanyl-D-glutamyl-meso-2-6-diaminopimeloyl-D-alanyl-D-alanine ⇌ UDP + Undecaprenyl-diphospho-N-acetylmuramoyl--N-acetylglucosamine-L-ala-D-glu-meso-2-6-diaminopimeloyl-D-ala-D-ala  (cytosol)

6. UDP-N-acetylglucosamine-N-acetylmuramyl-(pentapeptide)pyrophosphoryl-undecaprenol N-acetylglucosamine transferase, EC 2.4.1.227
   UDP-N-acetylglucosamine + MurAc(oyl-L-Ala-D-gamma-Glu-L-Lys-D-Ala-D-Ala)-diphospho- undecaprenol ⇌ UDP + Undecaprenyl-diphospho-N-acetylmuramoyl-(N-acetylglucosamine)-L-alanyl-gamma-D-glutamyl-L-lysyl-D-alanyl-D-alanine  (cytosol)

7. Undecaprenyl-diphospho-N-acetylmuramoyl-(N-acetylglucosamine)-, EC 6.3.1.2
   ATP + NH3 + Undecaprenyl-diphospho-N-acetylmuramoyl-(N-acetylglucosamine)-L-alanyl-gamma-D-glutamyl-L-lysyl-D-alanyl-D-alanine → ADP + Phosphate + H+ + Undecaprenyl-diphospho-N-acetylmuramoyl-(N-acetylglucosamine)-L-alanyl-D-isoglutaminyl-L-lysyl-D-alanyl-D-alanine  (cytosol)

8. glycyl-tRNA:undecaprenyl-diphospho-N-acetylmuramoyl-(N-acetylglucosamine)-L-alanyl-D-isoglutaminyl-L-lysyl-D-alanyl-D-alanine N6-glycyltransferase, EC 2.3.2.-
   Undecaprenyl-diphospho-N-acetylmuramoyl-(N-acetylglucosamine)-L-alanyl-D-isoglutaminyl-L-lysyl-D-alanyl-D-alanine + Glycyl-tRNA(Gly) ⇌ tRNA(Gly) + Und-PP-MurNAc-(GlcNAc)-L-Ala-D-isoglutaminyl-L-Lys-(Gly)-D-Ala-D-Ala  (cytosol)

9. L-alanyl-tRNA:undecaprenyl-diphospho-N-acetylmuramoyl-(N-acetylglucosamine)-L-alanyl-gamma-D-glutamyl-L-lysyl-D-alanyl-D-alanine N6-alanyltransferase, EC 2.3.2.10
   Undecaprenyl-diphospho-N-acetylmuramoyl-(N-acetylglucosamine)-L-alanyl-gamma-D-glutamyl-L-lysyl-D-alanyl-D-alanine + L-Alanyl-tRNA ⇌ tRNA(Ala) + Undecaprenyl-diphospho-N-acetylmuramoyl-(N-acetylglucosamine)-L-alanyl-gamma-D-glutamyl-L-lysyl-(L-alanyl)-D-alanyl-D-alanine  (cytosol)

10. Undecaprenyl-diphosphate phosphohydrolase, EC 3.6.1.27
   H2O + Bactoprenyl diphosphate → Phosphate + H+ + Undecaprenylphosphate  (cytosol)

Subsystem: Peptidoglycan biosynthesis